Sulfur relay system - Actinoplanes sichuanensis
KEGG pathway asic04122
Organism: Actinoplanes sichuanensis (Prokaryotes > Bacteria > Actinomycetota > Actinoplanes)
Derived from the reference map by orthology, which does not show that the pathway is active here.
Class: Genetic Information Processing > Folding, sorting and degradation

Interactions and regulation (reference wiring, genes placed by orthology):
* Q0Z83_098490 [iscS]/Q0Z83_073260 [iscS] activates Q0Z83_087960 [TST]/Q0Z83_092720 [TST]/Q0Z83_082190 [TST].
* moaD2/Q0Z83_078570 [moaD] binds moeZ.
* moaD2/Q0Z83_078570 [moaD] activates Q0Z83_088670 [MOCS2B].
* Q0Z83_098490 [iscS]/Q0Z83_073260 [iscS] activates moeZ.

Genes:
* Q0Z83_098490: cysteine desulfurase family protein [K04487; EC 2.8.1.7]
* Q0Z83_073260: cysteine desulfurase/sulfurtransferase TusA family protein [K04487; EC 2.8.1.7]
* Q0Z83_087960: sulfurtransferase [K01011; EC 2.8.1.1, 2.8.1.2]
* Q0Z83_092720: sulfurtransferase [K01011; EC 2.8.1.1, 2.8.1.2]
* Q0Z83_082190: sulfurtransferase [K01011; EC 2.8.1.1, 2.8.1.2]
* mnmA (Q0Z83_098500): tRNA 2-thiouridine(34) synthase MnmA [K00566; EC 2.8.1.13]
* Q0Z83_088670: hypothetical protein [K03635; EC 2.8.1.12]
* moaA (Q0Z83_088780): GTP 3',8-cyclase MoaA [K03639; EC 4.1.99.22]
* moaD2 (Q0Z83_088770): molybdopterin synthase subunit MoaD2 [K03636]
* Q0Z83_078570: MoaD/ThiS family protein [K03636]
* moeZ (Q0Z83_082810): adenylyltransferase/sulfurtransferase MoeZ [K21147; EC 2.7.7.80, 2.7.7.-, 2.8.1.11, 2.8.1.-]
* moaC (Q0Z83_088640): cyclic pyranopterin monophosphate synthase MoaC [K03637; EC 4.6.1.17]
* thiS (Q0Z83_081600): sulfur carrier protein ThiS [K03154]
* Q0Z83_078560: cysteine synthase [K21148; EC 2.5.1.113]
* Q0Z83_078580: M67 family metallopeptidase [K21140; EC 3.13.1.6]
